Organism: Oryza sativa Kitaake
Source: MapMan bin assignment (PLAZA 5.0)

Factor (7):
OsKitaake03g240000, OsKitaake04g250000, OsKitaake06g010600, OsKitaake08g025800, OsKitaake09g013000, OsKitaake09g159100, OsKitaake11g074500

Factor (7):
OsKitaake01g447500, OsKitaake02g321100, OsKitaake07g182300, OsKitaake07g219700, OsKitaake08g025700, OsKitaake10g054300, OsKitaake12g137800

Factor (4):
OsKitaake01g376200, OsKitaake03g309800, OsKitaake03g312400, OsKitaake07g109500

PPR-type factor activities (54):
OsKitaake04g250700, OsKitaake03g408300, OsKitaake05g072800, OsKitaake01g262500, OsKitaake01g399400, OsKitaake08g208800, OsKitaake05g175900, OsKitaake07g271300, OsKitaake03g269800, OsKitaake06g088600, OsKitaake01g069400, OsKitaake01g317500, OsKitaake09g097700, OsKitaake04g028300, OsKitaake01g226400, OsKitaake01g054200, OsKitaake12g051000, OsKitaake11g147700, OsKitaake11g118400, OsKitaake03g373100, OsKitaake10g176300, OsKitaake11g222500, OsKitaake10g087900, OsKitaake03g383200, OsKitaake06g060000,
OsKitaake01g209800, OsKitaake11g178400, OsKitaake01g201300, OsKitaake07g010200, OsKitaake01g237800, OsKitaake07g210900, OsKitaake12g047200, OsKitaake01g480000, OsKitaake02g129100, OsKitaake04g195700, OsKitaake07g059500, OsKitaake05g159900, OsKitaake04g008600, OsKitaake04g177900, OsKitaake10g189000, OsKitaake05g272700, OsKitaake04g136400, OsKitaake07g267900, OsKitaake07g076500, OsKitaake06g154200, OsKitaake10g113600, OsKitaake02g347900, OsKitaake01g136700, OsKitaake03g362300, OsKitaake01g127800,
OsKitaake04g162000, OsKitaake01g178100, OsKitaake06g007000, OsKitaake01g379900

MapMan bin: RNA processing > organelle machinery > RNA modification > C-to-U RNA editing
Identifier: 16.11.3.3
Parent bin: RNA processing > organelle machinery > RNA modification
Child terms with annotated genes: RNA processing > organelle machinery > RNA modification > C-to-U RNA editing > RNA editing factor (MORF) (7); RNA processing > organelle machinery > RNA modification > C-to-U RNA editing > RNA editing factor (ORRM) (7); RNA processing > organelle machinery > RNA modification > C-to-U RNA editing > RNA editing factor (OZ) (4); RNA processing > organelle machinery > RNA modification > C-to-U RNA editing > PPR-type RNA editing factor activities (54)
